Lipoprotein biosynthesis (signal peptide cleavage) in Nocardia coubleae

Class: Protein modification. Proteins placed by automatic annotation (unreviewed entries).

Other members. Genes: lspA (HGA10_26290, A0A846WDZ5)
